Organism: Empedobacter falsenii. Proteins placed by automatic annotation (unreviewed entries).

Sub-pathway: adenosylcobalamin from cob(II)yrinate a,c-diamide
Step 2 of 7: corrinoid adenosyltransferase (EC 2.5.1.17). Genes: FH779_07655 (A0A7H9DSB5)
  2 cob(II)alamin + reduced [electron-transfer flavoprotein] + 2 ATP = 2 adenosylcob(III)alamin + 2 triphosphate + oxidized [electron-transfer flavoprotein] + 3 H(+) [RHEA:28671]
  2 cob(II)yrinate a,c diamide + reduced [electron-transfer flavoprotein] + 2 ATP = 2 adenosylcob(III)yrinate a,c-diamide + 2 triphosphate + oxidized [electron-transfer flavoprotein] + 3 H(+) [RHEA:11528]
Step 7 of 7: adenosylcobinamide-GDP ribazoletransferase (EC 2.7.8.26). Genes: cobS (FH779_13685, A0A7H9DVI4)
  alpha-ribazole + adenosylcob(III)inamide-GDP = adenosylcob(III)alamin + GMP + H(+) [RHEA:16049]
  alpha-ribazole 5'-phosphate + adenosylcob(III)inamide-GDP = adenosylcob(III)alamin 5'-phosphate + GMP + H(+) [RHEA:23560]

Pathway: adenosylcobalamin biosynthesis (cofactor biosynthesis) in Empedobacter falsenii.
